MapMan bin: Cellular respiration > oxidative phosphorylation > cytochrome c oxidase complex > accessory assembly components > membrane insertase component COX18/Oxa1
Species: Dioscorea dumetorum
Database: MapMan bin assignment (PLAZA 5.0)
Identifier: 2.4.5.2.6
Parent bin: Cellular respiration > oxidative phosphorylation > cytochrome c oxidase complex > accessory assembly components

Genes assigned to this bin (2):
- DDU351G0005
- DDU613G0776
